A KEGG organism pathway
Organism: Pyrodictium abyssi (Prokaryotes > Archaea > Thermoproteota > Pyrodictium)
Genes are placed on KEGG's reference pathway by orthology. The organism may not use every step.

## Genes
- pstS (PABY_07680): phosphate ABC transporter substrate-binding protein PstS [K02040]
- PABY_07720: hypothetical protein [K05966; EC 2.4.2.52]
- PABY_22970: NADP-dependent malic enzyme [K00027; EC 1.1.1.38]
- PABY_14690: hypothetical protein [K09697; EC 7.2.2.4]
- PABY_08020: P-II family nitrogen regulator [K04751]
- glnA (PABY_09880): type I glutamate--ammonia ligase [K01915; EC 6.3.1.2]
- PABY_01510: thiolase domain-containing protein [K00626; EC 2.3.1.9]
- PABY_23210: thiolase family protein [K00626; EC 2.3.1.9]
- PABY_23940: thiolase domain-containing protein [K00626; EC 2.3.1.9]
- PABY_01220: hyaluronate lyase [K06282; EC 1.12.99.6]
- PABY_04060: nickel-dependent hydrogenase large subunit [K06281; EC 1.12.99.6]
- PABY_11280: cytochrome ubiquinol oxidase subunit I [K00425; EC 7.1.1.7]

This pathway is Two-component system - Pyrodictium abyssi.
KEGG pathway pabi02020
Class: Environmental Information Processing > Signal transduction

Two-component signal transduction systems enable bacteria to sense, respond, and adapt to changes in their environment or in their intracellular state. Each two-component system consists of a sensor protein-histidine kinase (HK) and a response regulator (RR). In the prototypical two-component pathway, the sensor HK phosphorylates its own conserved His residue in response to a signal(s) in the environment. Subsequently, the phosphoryl group of HK is transferred onto a specific Asp residue on the RR. The activated RR can then effect changes in cellular physiology, often by regulating gene expression. Two-component pathways thus often enable cells to sense and respond to stimuli by inducing changes in transcription.
